Organism: Coffea canephora
Source: MapMan bin assignment (PLAZA 5.0)

Component TFC1/Tau95 (3):
Cc00_g24630 Cc06_g19240 Cc06_g19250

Component TFC2/YY1 (1):
Cc02_g22940

Promotor-binding component TFC3 (1):
Cc02_g14940

Component TFC4/Tau131 (1):
Cc00_g11470

Component TFC7/Tau55 (1):
Cc04_g05330

MapMan bin: RNA biosynthesis > RNA polymerase III-dependent transcription > TFIIIc transcription factor complex
Identifier: 15.4.4
Parent bin: RNA biosynthesis > RNA polymerase III-dependent transcription
Child terms with annotated genes: RNA biosynthesis > RNA polymerase III-dependent transcription > TFIIIc transcription factor complex > component TFC1/Tau95 (3); RNA biosynthesis > RNA polymerase III-dependent transcription > TFIIIc transcription factor complex > component TFC2/YY1 (1); RNA biosynthesis > RNA polymerase III-dependent transcription > TFIIIc transcription factor complex > promotor-binding component TFC3 (1); RNA biosynthesis > RNA polymerase III-dependent transcription > TFIIIc transcription factor complex > component TFC4/Tau131 (1); RNA biosynthesis > RNA polymerase III-dependent transcription > TFIIIc transcription factor complex > component TFC7/Tau55 (1)
